Organism: Pseudoxanthomonas broegbernensis. Proteins placed by automatic annotation (unreviewed entries).

Sub-pathway: L-seryl-tRNA(Sec) from L-serine and tRNA(Sec)
Step 1 of 1: serine--tRNA ligase (EC 6.1.1.11). Genes: serS (B1992_00715, A0A7V8K8P2)
  tRNA(Sec) + L-serine + ATP = L-seryl-tRNA(Sec) + AMP + diphosphate + H(+) [RHEA:42580]
  tRNA(Ser) + L-serine + ATP = L-seryl-tRNA(Ser) + AMP + diphosphate + H(+) [RHEA:12292]

Pathway: selenocysteinyl-tRNA(Sec) biosynthesis (aminoacyl-trna biosynthesis) in Pseudoxanthomonas broegbernensis.
